Pyridoxal phosphate biosynthesis in Staphylococcus aureus sub aureus N315

Genome GCF_000009645.1 (Bacilli); 3 of 8 orthologous groups present.

- PdxB, 4-phosphoerythronate dehydrogenase (COG1052; EC 1.1.1.290): SA_RS01030 (WP_000706135.1, 341 aa), SA_RS04515 (WP_000239131.1, 319 aa), SA_RS12060 (WP_000417018.1, 317 aa), SA_RS13255 (WP_000161545.1, 330 aa), SA_RS13445 (WP_000161369.1, 332 aa)
  4-phospho-D-erythronate + NAD(+) = (R)-3-hydroxy-2-oxo-4-phosphooxybutanoate + NADH + H(+)
- SNZ1, Pyridoxal 5'-phosphate synthase subunit PdxS (COG0214; EC 4.3.3.6): SA_RS02810 (WP_000034728.1, 295 aa)
  aldehydo-D-ribose 5-phosphate + D-glyceraldehyde 3-phosphate + L-glutamine = pyridoxal 5'-phosphate + L-glutamate + phosphate + 3 H2O + H(+)
- SNZ2, Pyridoxal 5'-phosphate synthase subunit PdxT (glutamine amidotransferase) (COG0311; EC 4.3.3.6): SA_RS02815 (WP_000690439.1, 186 aa)
  aldehydo-D-ribose 5-phosphate + D-glyceraldehyde 3-phosphate + L-glutamine = pyridoxal 5'-phosphate + L-glutamate + phosphate + 3 H2O + H(+)
Not found in this genome: dxs (COG1154), pdxA (COG1995), pdxJ (COG0854), pdxK (COG2240), pdxH (COG0259)
